Organism: Brassica oleracea
Source: MapMan bin assignment (PLAZA 5.0)

Genes assigned to this bin (5):
BolC2t08301H BolC3t15218H BolC4t22048H BolC4t28503H BolC6t37748H

MapMan bin: Polyamine metabolism > polyamine degradation > FAD-dependent polyamine oxidase activities > peroxisomal polyamine oxidase (PAO2/3/4)
Identifier: 8.5.2.2
Parent bin: Polyamine metabolism > polyamine degradation > FAD-dependent polyamine oxidase activities
